N-acetylneuraminate degradation in Sodalis glossinidius str. 'morsitans'

Class: Amino-sugar metabolism. Proteins placed by automatic annotation (unreviewed entries).

Sub-pathway: D-fructose 6-phosphate from N-acetylneuraminate
Step 3 of 5: N-acylglucosamine-6-phosphate 2-epimerase (EC 5.1.3.9). Genes: SG1912 (Q2NRN8)
  an N-acyl-D-glucosamine 6-phosphate = an N-acyl-D-mannosamine 6-phosphate [RHEA:23932]
Step 5 of 5: glucosamine-6-phosphate deaminase (EC 3.5.99.6). Genes: nagB (SG0858, Q2NUP2)
  alpha-D-glucosamine 6-phosphate + H2O = beta-D-fructose 6-phosphate + NH4(+) [RHEA:12172]
